Organism: Phyllostomus discolor. Proteins placed by automatic annotation (unreviewed entries).

Member: Delta(14)-sterol reductase (EC 1.3.1.70). Genes: TM7SF2 (A0A6J2M1K8)
  4,4-dimethyl-5alpha-cholesta-8,24-dien-3beta-ol + NADP(+) = 4,4-dimethyl-5alpha-cholesta-8,14,24-trien-3beta-ol + NADPH + H(+) [RHEA:18561]
  4,4-dimethyl-8,14-cholestadien-3beta-ol + NADPH + H(+) = 4,4-dimethyl-5alpha-cholest-8-en-3beta-ol + NADP(+) [RHEA:46812]
  5alpha-cholest-8,14-dien-3beta-ol + NADPH + H(+) = 5alpha-cholest-8-en-3beta-ol + NADP(+) [RHEA:46456]
Member: diphosphomevalonate decarboxylase (EC 4.1.1.33). Genes: MVD (A0A6J2KQV4)
  (R)-5-diphosphomevalonate + ATP = isopentenyl diphosphate + ADP + CO2 + phosphate [RHEA:23732]
Member: 7-dehydrocholesterol reductase (EC 1.3.1.21); cholesterol-5,6-oxide hydrolase (EC 3.3.2.11). Genes: DHCR7 (A0A6J2KWU3)
  cholesterol + NADP(+) = 7-dehydrocholesterol + NADPH + H(+) [RHEA:23984]
  7-dehydrodesmosterol + NADPH + H(+) = desmosterol + NADP(+) [RHEA:46740]
  5,6beta-epoxy-5beta-cholestan-3beta-ol + H2O = 5alpha-cholestane-3beta,5,6beta-triol [RHEA:15113]
  5,6alpha-epoxy-5alpha-cholestan-3beta-ol + H2O = 5alpha-cholestane-3beta,5,6beta-triol [RHEA:11964]
Member: Delta(14)-sterol reductase (EC 1.3.1.70). Genes: LBR (A0A7E6CYJ7)
  5alpha-cholest-8,14-dien-3beta-ol + NADPH + H(+) = 5alpha-cholest-8-en-3beta-ol + NADP(+) [RHEA:46456]
  4,4-dimethyl-5alpha-cholesta-8,24-dien-3beta-ol + NADP(+) = 4,4-dimethyl-5alpha-cholesta-8,14,24-trien-3beta-ol + NADPH + H(+) [RHEA:18561]
  4,4-dimethyl-8,14-cholestadien-3beta-ol + NADPH + H(+) = 4,4-dimethyl-5alpha-cholest-8-en-3beta-ol + NADP(+) [RHEA:46812]
Member: Delta(14)-sterol reductase (EC 1.3.1.70). Genes: LBR (A0A6J2NB39), TM7SF2 (A0A7E6E3J0)
  5alpha-cholest-8,14-dien-3beta-ol + NADPH + H(+) = 5alpha-cholest-8-en-3beta-ol + NADP(+) [RHEA:46456]
  4,4-dimethyl-8,14-cholestadien-3beta-ol + NADPH + H(+) = 4,4-dimethyl-5alpha-cholest-8-en-3beta-ol + NADP(+) [RHEA:46812]
  4,4-dimethyl-5alpha-cholesta-8,24-dien-3beta-ol + NADP(+) = 4,4-dimethyl-5alpha-cholesta-8,14,24-trien-3beta-ol + NADPH + H(+) [RHEA:18561]
Member: Delta(14)-sterol reductase (EC 1.3.1.70). Genes: TM7SF2 (A0A7E6E237)
  4,4-dimethyl-8,14-cholestadien-3beta-ol + NADPH + H(+) = 4,4-dimethyl-5alpha-cholest-8-en-3beta-ol + NADP(+) [RHEA:46812]
  4,4-dimethyl-5alpha-cholesta-8,24-dien-3beta-ol + NADP(+) = 4,4-dimethyl-5alpha-cholesta-8,14,24-trien-3beta-ol + NADPH + H(+) [RHEA:18561]
  5alpha-cholest-8,14-dien-3beta-ol + NADPH + H(+) = 5alpha-cholest-8-en-3beta-ol + NADP(+) [RHEA:46456]

Pathway: cholesterol biosynthesis (steroid biosynthesis) in Phyllostomus discolor.
